Organism: Micromonospora sediminicola. Proteins placed by automatic annotation (unreviewed entries).

Other members. Genes: GA0070622_0842 (A0A1A9B498)

Pathway: L-phenylalanine degradation (amino-acid degradation) in Micromonospora sediminicola.
